A0A8I6ASS6
Organism: Rattus norvegicus (translated from human by orthology)
Identifier: A0A8I6ASS6

Regulation collected from pathway and interaction resources:
1. Fgfr1 activates A0A8I6ASS6 [HPRD, PhosphoSite, REACH, SIGNOR, Sparser, iPTMnet; PMID 21969607, 28218905, 33572095, 34452627, 28516914, 32572027, 33987181]
2. Myc (Myc proto-oncogene protein) activates A0A8I6ASS6 [ACSN, SPIKE, Wang; PMID 15199147, 16782875, 8955077, 9192621, 17093053]
3. Erbb2 acts on A0A8I6ASS6 [PhosphoSite, REACH, RLIMS-P, Sparser, iPTMnet; PMID 28218905, 32859246]
4. Src (Proto-oncogene tyrosine-protein kinase Src) acts on A0A8I6ASS6 [PhosphoSite, REACH, Sparser, iPTMnet; PMID 28218905, 32673341]
5. Signalling regulators without a cited paper, each activates A0A8I6ASS6: A6HC66, Arnt, Cops5, Creb1, Crebbp, Ep300, Jun, Max [Wang]
6. Signalling regulators without a cited paper, each acts on A0A8I6ASS6: Cdk1 [PhosphoSite, iPTMnet]; Map3k7 [PhosphoSite]
7. A6HC66 induces transcription of A0A8I6ASS6 [ARACNe-GTEx, DoRothEA-A, ExTRI, HOCOMOCO, HTRIdb, IntAct, KEGG, NTNU.Curated, PAZAR, Pavlidis2021, RegNetwork, TFactS, TRED, TRRUST, DoRothEA confidence A; PMID 15794924, 16319523, 19828020, 8089148, 8955077, 9632793, 9746763, 9748288]
8. Myc (Myc proto-oncogene protein) induces transcription of A0A8I6ASS6 [ENCODE-proximal, ExTRI, IntAct, KEGG, RegNetwork, SIGNOR, TFactS, TRED, TRRUST, DoRothEA confidence A; PMID 11085504, 11983916, 14519204, 16319523, 9192621, 9723176]
9. Creb1 (Cyclic AMP-responsive element-binding protein 1) induces transcription of A0A8I6ASS6 [ExTRI, NTNU.Curated, Pavlidis2021, RegNetwork, TRED, DoRothEA confidence D; PMID 7998973, 9632793]
10. Epas1 induces transcription of A0A8I6ASS6 [ExTRI, NTNU.Curated, PAZAR, ReMap, DoRothEA confidence B; PMID 9746763, 20061373]
11. Jun (Transcription factor Jun) induces transcription of A0A8I6ASS6 [ExTRI, TRRUST, DoRothEA confidence D; PMID 15794924, 9723176]
12. Sp1 (Transcription factor Sp1) induces transcription of A0A8I6ASS6 [ExTRI, RegNetwork, TRED, TRRUST, DoRothEA confidence A; PMID 7998973, 9723176]
13. A6KCI3 induces transcription of A0A8I6ASS6 [RegNetwork, TRED, TRRUST, DoRothEA confidence A; PMID 9632793]
14. Hsf1 induces transcription of A0A8I6ASS6 [ExTRI, TRRUST, DoRothEA confidence D; PMID 19668225]
15. Mlxip induces transcription of A0A8I6ASS6 [ExTRI, NTNU.Curated; PMID 16782875]
16. Transcription factors without a cited paper, each regulates transcription of A0A8I6ASS6: Arnt [IntAct, KEGG, DoRothEA confidence A]
17. Binding partners, no direction known: A0A8I6ASS6 [HINT, HPRD, IntAct; PMID 11276087, 22417091, 23628333, 24012183, 24816116, 25037916, 25466195, 25467161, 25502805, 25664730, 27479743, 27774125, 29120638, 31324019, 32548488, 32902275, 21988832, 31515488]; Ldhb [HINT, HuRI, IntAct; PMID 25910212, 33961781, 35271311, 21988832, 25416956, 31515488, 32296183]; Ldhc [HINT, IntAct; PMID 33961781, 35271311]; Ndrg1 [HPRD, SPIKE; PMID 17220478, 17145710]; Xrn1 [HPRD, SPIKE; PMID 15231747]